Organism: Rattus norvegicus (translated from human by orthology)

Regulation collected from pathway and interaction resources:
1. A0A0G2JSI8 regulates transcription of [this gene product] [HTRIdb; PMID 20610535]

Target: Terb1
Identifier: A0A0G2KAQ9